Glycolysis in Elsinoe batatas

Class: Carbohydrate degradation. Proteins placed by automatic annotation (unreviewed entries).

Sub-pathway: D-glyceraldehyde 3-phosphate and glycerone phosphate from D-glucose
Step 1 of 4: hexokinase (EC 2.7.1.1); glucokinase (EC 2.7.1.2). Genes: KVT40_003664 (A0A8K0L0S9)
  D-glucose + ATP = D-glucose 6-phosphate + ADP + H(+) [RHEA:17825]
  a D-hexose + ATP = a D-hexose 6-phosphate + ADP + H(+) [RHEA:22740]
  D-fructose + ATP = D-fructose 6-phosphate + ADP + H(+) [RHEA:16125]
Step 1 of 4: hexokinase (EC 2.7.1.1). Genes: KVT40_002555 (A0A8K0L728)
  a D-hexose + ATP = a D-hexose 6-phosphate + ADP + H(+) [RHEA:22740]
  D-fructose + ATP = D-fructose 6-phosphate + ADP + H(+) [RHEA:16125]
Step 2 of 4: glucose-6-phosphate isomerase (EC 5.3.1.9). Genes: pgi (KVT40_007162, A0A8K0PD83)
  alpha-D-glucose 6-phosphate = beta-D-fructose 6-phosphate [RHEA:11816]
Step 3 of 4: 6-phosphofructokinase (EC 2.7.1.11). Genes: KVT40_005206 (A0A8K0KY27)
  beta-D-fructose 6-phosphate + ATP = beta-D-fructose 1,6-bisphosphate + ADP + H(+) [RHEA:16109]
Step 4 of 4: fructose-bisphosphate aldolase (EC 4.1.2.13). Genes: KVT40_005335 (A0A8K0KZY9), KVT40_000212 (A0A8K0L8C1), KVT40_006202 (A0A8K0PDK4)
  beta-D-fructose 1,6-bisphosphate = D-glyceraldehyde 3-phosphate + dihydroxyacetone phosphate [RHEA:14729]

Sub-pathway: D-glyceraldehyde 3-phosphate from glycerone phosphate
Step 1 of 1: triose-phosphate isomerase (EC 5.3.1.1). Genes: KVT40_001219 (A0A8K0LBI9), KVT40_000395 (A0A8K0LBZ8)
  D-glyceraldehyde 3-phosphate = dihydroxyacetone phosphate [RHEA:18585]

Sub-pathway: pyruvate from D-glyceraldehyde 3-phosphate
Step 1 of 5: glyceraldehyde-3-phosphate dehydrogenase (phosphorylating) (EC 1.2.1.12); glyceraldehyde-3-phosphate dehydrogenase (NAD(P)(+)) (phosphorylating) (EC 1.2.1.59). Genes: KVT40_008440 (A0A8K0KTB5)
  D-glyceraldehyde 3-phosphate + phosphate + NAD(+) = (2R)-3-phospho-glyceroyl phosphate + NADH + H(+) [RHEA:10300]
Step 3 of 5: phosphoglycerate mutase (2,3-diphosphoglycerate-dependent) (EC 5.4.2.11); phosphoglycerate mutase (2,3-diphosphoglycerate-independent) (EC 5.4.2.12). Genes: KVT40_006273 (A0A8K0KYI1)
  (2R)-2-phosphoglycerate = (2R)-3-phosphoglycerate [RHEA:15901]
Step 4 of 5: phosphopyruvate hydratase (EC 4.2.1.11). Genes: KVT40_009163 (A0A8K0KVS1)
  (2R)-2-phosphoglycerate = phosphoenolpyruvate + H2O [RHEA:10164]
Step 5 of 5: pyruvate kinase (EC 2.7.1.40). Genes: KVT40_007277 (A0A8K0KWR7)
  pyruvate + ATP = phosphoenolpyruvate + ADP + H(+) [RHEA:18157]

Not placed at a step:
Other members. Genes: KVT40_005565 (A0A8K0L3A7), KVT40_002799 (A0A8K0PKK4)
